Cellular respiration > oxidative phosphorylation > cytochrome c > cytochrome c protein
Magnolia biondii, MapMan bin assignment (PLAZA 5.0)

Identifier: 2.4.4.1
Parent bin: Cellular respiration > oxidative phosphorylation > cytochrome c

Genes assigned to this bin (4):
- MBI03_g28422_MAGBIO
- MBI06_g21945_MAGBIO
- MBI07_g30178_MAGBIO
- MBI15_g05554_MAGBIO
